D-gluconate degradation in Dicaeum eximium

Class: Carbohydrate acid metabolism. Proteins placed by automatic annotation (unreviewed entries).

Member: gluconokinase (EC 2.7.1.12). Genes: Idnk (DICEXI_R07158, A0A7K9JY97)
  D-gluconate + ATP = 6-phospho-D-gluconate + ADP + H(+) [RHEA:19433]
